cyanide degradation

Organism: Medicago truncatula
Source: MtruncatulaCyc table of 20230103 (computationally predicted pathway/genome database)

Identifier: P401-PWY
Pathway class: Degradation/Utilization/Assimilation - Other
Linked pathways: 3-cyano-L-alanine -> cyanide detoxification I; hydrogen cyanide -> ethene biosynthesis I (plants)
Evidence in the reference record: experimental
References: PMID 10889265, 16593463, 5784950

Summary (from the reference record of this pathway):
General background: Cyanide is a byproduct of the biosynthesis of the plant hormone ethylene. The oxidation of the immediate precursor of ethylene, i.e. 1-aminocyclopropane-1-carboxylic acid produces cyanide which is converted to β-cyanoalanine [PMID 16593463] which is channeled towards asparagine biosynthesis (see cyanide detoxification I). β-cyanoalanine has also been found to be an effective defense molecule against a variety of predators [PMID 5784950]. About the pathway: Because of the catalytic activity of β-cyanoalanine synthase cyanide does not accumulate in plants but is metabolized and directed towards the formation of L-asparagine. The enzyme catalyzing the formation of the non-protein amino acid beta-cyanoalanine from cysteine and cyanide, i.e. β-cyanoalanine synthase has been partially purified and characterized in spinach and <Arabidopsis thaliana [PMID 10889265].

Steps:
1. L-cysteine + hydrogen cyanide => hydrogen sulfide + 3-cyano-L-alanine + H+ (EC 4.4.1.9; L-3-CYANOALANINE-SYNTHASE-RXN)
   enzyme: β-cyanoalanine synthase, encoded by MtrunA17_Chr7g0248021

Genes (1): MtrunA17_Chr7g0248021
